Proline degradation in Bryobacterales bacterium F-183

Genome GCA_016865505.2 (Acidobacteriota); 1 of 2 orthologous groups present.

- AdhE, Succinate-semialdehyde dehydrogenase (COG1012; EC 1.2.1.16): F183_A01610 (BDC47845.1, 518 aa), F183_A24860 (BDC50170.1, 473 aa), F183_A27190 (BDC50403.1, 509 aa), F183_A27590 (BDC50443.1, 464 aa), F183_A30290 (BDC50713.1, 487 aa), F183_A46750 (BDC52360.1, 587 aa), F183_A47120 (BDC52397.1, 473 aa), F183_A47230 (BDC52408.1, 491 aa), F183_A52950 (BDC52980.1, 509 aa)
Not found in this genome: PutA (COG0506)
